Vesicle trafficking > ER export trafficking > vesicle tethering > TRAPP-I tethering complex
Triticum turgidum, MapMan bin assignment (PLAZA 5.0)

Identifier: 22.1.3.1
Parent bin: Vesicle trafficking > ER export trafficking > vesicle tethering
Child terms with annotated genes: Vesicle trafficking > ER export trafficking > vesicle tethering > TRAPP-I tethering complex > component TRAPPC1/BET5 (2); Vesicle trafficking > ER export trafficking > vesicle tethering > TRAPP-I tethering complex > component TRAPPC2/TRS20 (3); Vesicle trafficking > ER export trafficking > vesicle tethering > TRAPP-I tethering complex > component TRAPPC3/BET3 (1); Vesicle trafficking > ER export trafficking > vesicle tethering > TRAPP-I tethering complex > component TRAPPC4/TRS23 (2); Vesicle trafficking > ER export trafficking > vesicle tethering > TRAPP-I tethering complex > component TRAPPC5/TRS31 (4); Vesicle trafficking > ER export trafficking > vesicle tethering > TRAPP-I tethering complex > component TRAPPC6/TRS33 (2)

Vesicle trafficking > ER export trafficking > vesicle tethering > TRAPP-I tethering complex > component TRAPPC1/BET5 (2):
TRITD3Av1G061860 TRITD3Bv1G067660

Vesicle trafficking > ER export trafficking > vesicle tethering > TRAPP-I tethering complex > component TRAPPC2/TRS20 (3):
TRITD2Av1G215600, TRITD2Bv1G179830, TRITD6Bv1G131610

Vesicle trafficking > ER export trafficking > vesicle tethering > TRAPP-I tethering complex > component TRAPPC3/BET3 (1):
TRITD2Av1G041400

Vesicle trafficking > ER export trafficking > vesicle tethering > TRAPP-I tethering complex > component TRAPPC4/TRS23 (2):
TRITD5Av1G235840, TRITD5Bv1G235150

Vesicle trafficking > ER export trafficking > vesicle tethering > TRAPP-I tethering complex > component TRAPPC5/TRS31 (4):
TRITD4Av1G218460, TRITD5Bv1G241850, TRITD2Bv1G094060, TRITD2Av1G090510

Vesicle trafficking > ER export trafficking > vesicle tethering > TRAPP-I tethering complex > component TRAPPC6/TRS33 (2):
TRITD5Bv1G102760, TRITD5Av1G124400
